A KEGG organism pathway
Organism: Apis dorsata (giant honeybee) (Eukaryotes > Animals > Insects > Hymenoptera)
Projected from a reference pathway through KEGG orthologs, so not all of it need apply to this organism.
Only part of this genome's gene assignments is listed here.

Interactions and regulation (reference wiring, genes placed by orthology)
Rab5 binds Pi3K59F.
The complex of Dhc64C group (Dhc64C, btv, sw, Dlic) + Rab7 binds the complex of 102672005 [TUBA] group (102672005 [TUBA], 102674652 [TUBA], 102676260 [TUBA], 102676870 [TUBA], 102678500 [TUBA], 102679564 [TUBA], 102680608 [TUBA]) + 102672567 [TUBB] group (102672567 [TUBB], 102672697 [TUBB], 102673322 [TUBB], 102673447 [TUBB], 102674294 [TUBB]).
102672005 [TUBA] group binds 102672567 [TUBB] group.

Genes
Pi3K59F (102673273): phosphatidylinositol 3-kinase [K00914; EC 2.7.1.137]
fab1 (102679535): 1-phosphatidylinositol-3-phosphate 5-kinase [K00921; EC 2.7.1.150]
Pi3K92E (102676437): phosphatidylinositol-4,5-bisphosphate 3-kinase catalytic subunit alpha/beta/delta [K00922; EC 2.7.1.153]
102675209: alkaline phosphatase 4-like [K01077; EC 3.1.3.1]
102677613: alkaline phosphatase-like isoform X1 [K01077; EC 3.1.3.1]
CtsL1 (102675569): cathepsin L [K01365; EC 3.4.22.15]
cathD (102672869): cathepsin D [K01379; EC 3.4.23.5]
shi (102679612): dynamin 1/3 [K01528; EC 3.6.5.5]
VhaSFD (102677867): V-type H+-transporting ATPase subunit H [K02144]
102673131: V-type H+-transporting ATPase subunit A [K02145; EC 7.1.2.2]
VhaAC39-1 (102672547): V-type H+-transporting ATPase subunit d [K02146]
Vha55 (102679975): V-type H+-transporting ATPase subunit B [K02147]
Vha44 (102675218): V-type H+-transporting ATPase subunit C [K02148]
Vha36-1 (102676189): V-type H+-transporting ATPase subunit D [K02149]
Vha26 (102680021): V-type H+-transporting ATPase subunit E [K02150]
Vha14-1 (102680677): V-type H+-transporting ATPase subunit F [K02151]
Vha13 (102677967): V-type H+-transporting ATPase subunit G [K02152]
102681408: V-type H+-transporting ATPase subunit e [K02153]
Vha100-2 (102678078): V-type proton ATPase 116 kDa subunit a-like isoform X1 [K02154]
Vha16 (102679198): V-type H+-transporting ATPase 16kDa proteolipid subunit [K02155]
Pi3K21B (102674501): phosphoinositide-3-kinase regulatory subunit alpha/beta/delta [K02649]
102672084: V-type H+-transporting ATPase 21kDa proteolipid subunit [K03661]
102681424: V-type H+-transporting ATPase S1 subunit [K03662]
Mtl (102671254): ras-related C3 botulinum toxin substrate 1 [K04392]
Rac1 (102681648): ras-related protein Rac1 [K04392]
DCTN1-p150 (102679229): dynactin subunit 1 isoform X1 [K04648]
Tsp (102671773): thrombospondin 2/3/4/5 [K04659]
Sur (102678461): cystic fibrosis transmembrane conductance regulator [K05031; EC 5.6.1.6]
Arp1 (102680790): actin-5C [K05692]
mys (102680820): integrin beta-PS [K05719]
102674174: integrin alpha-8-like [K06487]
Lamp1 (102673108): lysosomal-associated membrane protein 1/2 [K06528]
102675508: protein transport protein Sec61 subunit gamma [K07342]
102672005: tubulin alpha-1C chain-like isoform X1 [K07374]
102674652: tubulin alpha chain-like [K07374]
102676260: tubulin alpha-1 chain-like isoform X1 [K07374]
102676870: tubulin alpha-1 chain-like [K07374]
102678500: tubulin alpha-1 chain-like [K07374]
102679564: tubulin alpha chain-like [K07374]
102680608: tubulin alpha-1 chain [K07374]
102672567: tubulin beta chain-like [K07375]
102672697: tubulin beta-1 chain [K07375]
102673322: tubulin beta chain [K07375]
102673447: tubulin beta-1 chain-like [K07375]
102674294: tubulin beta chain-like [K07375]
Rab27 (102680619): Ras-related protein Rab-27A [K07885]
Rab5 (102672815): ras-related protein Rab-5B-like [K07888, K07889]
Rab7 (102679510): ras-related protein Rab-7a [K07897; EC 3.6.5.2]
102673179: calnexin-like isoform X1 [K08054]
Calr (102677868): calreticulin [K08057]
Vps15 (102681304): phosphoinositide 3-kinase regulatory subunit 4 [K08333; EC 2.7.11.1]
Atg6 (102673422): beclin [K08334]
Atg12 (102674459): ubiquitin-like protein ATG12 [K08336]
Atg7 (102673355): ubiquitin-like modifier-activating enzyme ATG7 [K08337]
Atg5 (102673190): autophagy-related protein 5 [K08339]
Atg8a (102673892): GABA(A) receptor-associated protein [K08341]
Atg3 (102681506): ubiquitin-like-conjugating enzyme ATG3 [K08343]
Syx7 (102671932): syntaxin 7 [K08488]
Syx18 (102672034): syntaxin 18 [K08492]
102674299: uncharacterized protein LOC102674299 [K08515]
Vamp7 (102681397): vesicle-associated membrane protein 7 [K08515]
Sec22 (102674572): vesicle transport protein SEC22 [K08517]
Sec61beta (102671753): protein transport protein Sec61 subunit beta [K09481]
102677180: cation-dependent mannose-6-phosphate receptor [K10089]
Dhc64C (102672511): dynein heavy chain, cytoplasmic isoform X1 [K10413]
btv (102671034): cytoplasmic dynein 2 heavy chain 1 [K10414]
sw (102681358): cytoplasmic dynein 1 intermediate chain-like isoform X1 [K10415]
Dlic (102676384): cytoplasmic dynein 1 light intermediate chain 2 isoform X1 [K10416]
102675815: cytoplasmic dynein 2 light intermediate chain 1 isoform X1 [K10417]
102672736: dynein light chain 2, cytoplasmic [K10418]
robl (102673517): dynein light chain roadblock-type 2 [K10419]
Dlc90F (102674020): dynein light chain Tctex-type 1 [K10420]
DCTN2-p50 (102679567): dynactin subunit 2 [K10424]
102680092: uncharacterized protein LOC102680092 [K10425]
DCTN4-p62 (102672299): dynactin subunit 4 [K10426]
DCTN5-p25 (102679801): dynactin subunit 5 [K10427]
DCTN6-p27 (102676835): dynactin subunit 6 [K10428]
102679298: microtubule-associated protein 1 light chain [K10435]
Sec61alpha (102672829): protein transport protein Sec61 subunit alpha [K10956]
superdeath (102677758): aminopeptidase Ey [K11140; EC 3.4.11.2]
Hrs (102674994): hepatocyte growth factor-regulated tyrosine kinase substrate [K12182]
Nos (102678405): nitric-oxide synthase, brain [K13240; EC 1.14.13.39]
Arp1 (102677779): actin-related protein 1 [K16575]
Arp10 (102672992): actin-related protein 10 isoform X1 [K16576]
Atg16 (102672118): autophagy-related protein 16-1 [K17890]
Rubicon (102673599): run domain Beclin-1 interacting and cysteine-rich containing protein [K19330]
Rabex-5 (102671247): Rab5 GDP/GTP exchange factor [K20131]
102678800: oxysterol-binding protein-related protein 1/2 [K20174]
Vps11 (102680333): vacuolar protein sorting-associated protein 11 homolog isoform X1 [K20179]
Vps16A (102670900): vacuolar protein sorting-associated protein 16 homolog isoform X2 [K20180]
dor (102681976): vacuolar protein sorting-associated protein 18 homolog [K20181]
car (102675886): vacuolar protein sorting-associated protein 33A [K20182]
Vps39 (102674082): vam6/Vps39-like protein isoform X1 [K20183]
lt (102675136): vacuolar protein sorting-associated protein 41 homolog isoform X3 [K20184]
Mon1 (102674540): vacuolar fusion protein MON1 [K20195]
Uvrag (102680569): UV radiation resistance-associated gene protein [K21249]
Ccz1 (102674943): vacuolar fusion protein CCZ1, animal type [K27045]
Gapvd1 (102680806): GTPase-activating protein and VPS9 domain-containing protein 1 [K27566]

Name of this pathway: Phagosome - Apis dorsata (giant honeybee)
KEGG pathway adr04145
Class: Cellular Processes > Transport and catabolism
